L-methionine biosynthesis via salvage pathway in Orycteropus afer afer

Class: Amino-acid biosynthesis. Proteins placed by automatic annotation (unreviewed entries).

Sub-pathway: L-methionine from S-methyl-5-thio-alpha-D-ribose 1-phosphate
Step 1 of 6: S-methyl-5-thioribose-1-phosphate isomerase (EC 5.3.1.23). Genes: MRI1 (A0A8B7AX81)
  5-(methylsulfanyl)-alpha-D-ribose 1-phosphate = 5-(methylsulfanyl)-D-ribulose 1-phosphate [RHEA:19989]
Step 3 of 6: acireductone synthase (EC 3.1.3.77). Genes: ENOPH1 (A0A8B7AAK7)
  5-methylsulfanyl-2,3-dioxopentyl phosphate + H2O = 1,2-dihydroxy-5-(methylsulfanyl)pent-1-en-3-one + phosphate [RHEA:21700]
Step 5 of 6: acireductone dioxygenase (Fe(2+)-requiring) (EC 1.13.11.54); acireductone dioxygenase (Ni(2+)-requiring) (EC 1.13.11.53). Genes: ADI1 (A0A8B7B923)
  1,2-dihydroxy-5-(methylsulfanyl)pent-1-en-3-one + O2 = 4-methylsulfanyl-2-oxobutanoate + formate + 2 H(+) [RHEA:24504]
  1,2-dihydroxy-5-(methylsulfanyl)pent-1-en-3-one + O2 = 3-(methylsulfanyl)propanoate + CO + formate + 2 H(+) [RHEA:14161]
